KDO(2)-lipid A biosynthesis in Geothermobacter ehrlichii

Class: Glycolipid biosynthesis. Proteins placed by automatic annotation (unreviewed entries).

Other members. Genes: acpP (EDC39_101415, A0A5D3WPI5)
